L-serine biosynthesis in Sulfobacillus acidophilus DSM 10332

Class: Amino-acid biosynthesis. Proteins placed by automatic annotation (unreviewed entries).

Sub-pathway: L-serine from 3-phospho-D-glycerate
Step 1 of 3: phosphoglycerate dehydrogenase (EC 1.1.1.95); 2-oxoglutarate reductase (EC 1.1.1.399). Genes: Sulac_0944 (G8TSR9)
  (2R)-3-phosphoglycerate + NAD(+) = 3-phosphooxypyruvate + NADH + H(+) [RHEA:12641]
  (R)-2-hydroxyglutarate + NAD(+) = 2-oxoglutarate + NADH + H(+) [RHEA:49612]
